A KEGG organism pathway
Organism: Dactylosporangium fulvum (Prokaryotes > Bacteria > Actinomycetota > Dactylosporangium)
The steps and any description are KEGG's general ones. This genome's genes are matched to them by orthology.

Reactions
* Perillyl aldehyde => Perillic acid. Perillyl aldehyde + H2O + NAD+ <=> Perillic acid + NADH + H+ (R06366, EC 1.2.1.3). Catalysed by aldehyde dehydrogenase (NAD+): Dfulv_05140, Dfulv_23300, Dfulv_37525.

Name of this pathway: Limonene and pinene degradation - Dactylosporangium fulvum
KEGG pathway dfu00903
Class: Metabolism > Metabolism of terpenoids and polyketides
